Clusters of the STRING functional association network
Organism: Paenarthrobacter nicotinovorans

PhnB-like, and L-methylmalonyl-CoA metabolic process: GAT86850.1, GAT86851.1, GAT86852.1, GAT86853.1, GAT86854.1
Mostly uncharacterized, incl. DNA glycosylase AlkZ-like, and Phospholipase/Carboxylesterase: GAT86776.1, GAT87052.1, GAT87053.1, GAT87054.1, GAT87055.1, GAT87188.1, GAT87367.1, GAT88448.1, GAT85698.1, GAT85699.1, GAT89354.1, GAT89356.1, GAT89635.1, GAT86161.1, GAT86162.1, GAT86163.1, GAT86165.1, GAT86286.1, GAT86288.1
Mixed, incl. Domain of unknown function DUF222, and DNA glycosylase AlkZ-like: GAT86776.1, GAT85698.1, GAT85699.1, GAT89354.1, GAT89356.1, GAT89635.1, GAT86161.1, GAT86162.1, GAT86163.1, GAT86165.1
Mixed, incl. Bacterial regulatory proteins, gntR family, and Cationic antimicrobial peptide (CAMP) resistance: GAT86776.1, GAT86161.1, GAT86162.1, GAT86163.1, GAT86165.1
Mixed, incl. Phospholipase/Carboxylesterase, and Bacterial transcription activator, effector binding: GAT87055.1, GAT87188.1, GAT87367.1, GAT88448.1, GAT86286.1, GAT86288.1
Mixed, incl. Succinate-semialdehyde dehydrogenase [NADP(+)] GABD/Sad-like, and 4-hydroxy-tetrahydrodipicolinate synthase activity: GAT89643.1, GAT89644.1, GAT89645.1, GAT89646.1, GAT89647.1
Mixed, incl. Beta-lactamase, and Hydrolase activity, hydrolyzing O-glycosyl compounds: GAT86506.1, GAT86582.1, GAT87081.1, GAT87082.1, GAT87315.1, GAT87317.1, GAT87330.1, GAT87331.1, GAT87332.1, GAT87333.1, GAT87334.1, GAT87335.1, GAT87336.1, GAT87345.1, GAT87530.1, GAT87670.1, GAT87756.1, GAT87757.1, GAT87758.1, GAT87862.1, GAT85605.1, GAT88272.1, GAT88468.1, GAT88822.1, GAT88823.1, GAT88824.1, GAT89152.1, GAT89153.1, GAT89154.1, GAT89155.1, GAT89156.1, GAT89300.1, GAT89342.1, GAT89343.1, GAT85743.1, GAT85744.1, GAT89396.1, GAT89714.1, GAT89825.1, GAT85932.1, GAT85933.1, GAT85955.1, GAT86316.1
Mostly uncharacterized, incl. Glycoside hydrolase, family 3, N-terminal, and Beta-lactamase: GAT86506.1, GAT86582.1, GAT87081.1, GAT87082.1, GAT87315.1, GAT87317.1, GAT87330.1, GAT87331.1, GAT87332.1, GAT87333.1, GAT87334.1, GAT87335.1, GAT87336.1, GAT87345.1, GAT87670.1, GAT87862.1, GAT89152.1, GAT89153.1, GAT89154.1, GAT89155.1, GAT89156.1, GAT89300.1, GAT89342.1, GAT89343.1, GAT85743.1, GAT85744.1, GAT89396.1, GAT89714.1, GAT89825.1, GAT85955.1, GAT86316.1
Mixed, incl. Glycoside hydrolase, family 3, N-terminal, and Beta-lactamase: GAT86582.1, GAT87315.1, GAT87317.1, GAT87330.1, GAT87331.1, GAT87332.1, GAT87333.1, GAT87334.1, GAT87335.1, GAT87336.1, GAT87345.1, GAT87670.1, GAT87862.1, GAT89152.1, GAT89153.1, GAT89154.1, GAT89155.1, GAT89156.1, GAT89300.1, GAT89714.1, GAT89825.1, GAT85955.1
Mixed, incl. Glycoside hydrolase, family 3, N-terminal, and Beta-lactamase: GAT86582.1, GAT87315.1, GAT87317.1, GAT87330.1, GAT87331.1, GAT87332.1, GAT87333.1, GAT87334.1, GAT87335.1, GAT87336.1, GAT87345.1, GAT87670.1, GAT87862.1, GAT89300.1, GAT89714.1, GAT89825.1, GAT85955.1
Glycoside hydrolase, family 3, N-terminal, and Beta-lactamase: GAT86582.1, GAT87315.1, GAT87317.1, GAT89714.1, GAT89825.1, GAT85955.1
Mixed, incl. D-serine metabolic process, and YjgF/YER057c/UK114 family: GAT87330.1, GAT87331.1, GAT87332.1, GAT87333.1, GAT87335.1
Mixed, incl. Beta-lactamase, and Sigma-70, region 4: GAT89152.1, GAT89153.1, GAT89154.1, GAT89155.1, GAT89156.1
Mixed, incl. Imidazolonepropionase activity, and Molecular transducer activity: GAT86506.1, GAT85743.1, GAT85744.1, GAT89396.1, GAT86316.1
Mixed, incl. Cell-cell adhesion, and YtcJ like: GAT87530.1, GAT87756.1, GAT87757.1, GAT87758.1, GAT85605.1, GAT88272.1, GAT88468.1, GAT88822.1, GAT88823.1, GAT88824.1, GAT85932.1, GAT85933.1
Mixed, incl. YtcJ like, and CGNR zinc finger: GAT88822.1, GAT88823.1, GAT88824.1, GAT85932.1, GAT85933.1
Mixed, incl. Transcription regulator IclR, C-terminal, and Formate metabolic process: GAT86684.1, GAT87100.1, GAT87138.1, GAT87140.1, GAT87244.1, GAT87245.1, GAT87355.1, GAT87366.1, GAT87480.1, GAT87857.1, GAT87858.1, GAT87859.1, GAT87860.1, GAT87861.1, GAT88261.1, GAT88262.1, GAT88263.1, GAT88499.1, GAT89019.1, GAT89053.1, GAT89054.1, pxpA, GAT89109.1, GAT89110.1, GAT89368.1, pxpA-2, GAT89370.1, GAT89407.1, GAT89440.1, GAT89540.1, GAT89547.1, GAT89848.1, GAT89849.1, hutU, GAT89851.1, GAT89852.1, GAT89880.1, GAT86184.1, GAT86185.1, hutI, GAT86305.1, GAT86306.1
Transcription regulator IclR, C-terminal, and 5-oxoprolinase (ATP-hydrolyzing) activity: GAT86684.1, GAT87100.1, GAT87138.1, GAT87140.1, GAT87244.1, GAT87245.1, GAT87355.1, GAT87366.1, GAT88261.1, GAT88262.1, GAT88263.1, GAT88499.1, GAT89053.1, GAT89054.1, pxpA, GAT89109.1, GAT89110.1, GAT89368.1, pxpA-2, GAT89370.1, GAT89440.1, GAT89540.1, GAT89547.1, GAT89848.1, GAT89880.1, GAT86184.1, GAT86185.1
Bacterial transcriptional regulator, and 5-oxoprolinase (ATP-hydrolyzing) activity: GAT86684.1, GAT87100.1, GAT87138.1, GAT87140.1, GAT87244.1, GAT87245.1, GAT87355.1, GAT87366.1, GAT88499.1, pxpA, GAT89109.1, GAT89110.1, GAT89368.1, pxpA-2, GAT89370.1, GAT89440.1, GAT89540.1, GAT89547.1, GAT89848.1, GAT89880.1
Bacterial transcriptional regulator: GAT86684.1, GAT87100.1, GAT87244.1, GAT87245.1, GAT87355.1, GAT87366.1, GAT88499.1, GAT89440.1, GAT89540.1, GAT89547.1, GAT89848.1, GAT89880.1
Transcription regulator IclR, C-terminal: GAT87100.1, GAT87245.1, GAT88499.1, GAT89540.1, GAT89547.1, GAT89880.1
Bacterial transcriptional regulator: GAT86684.1, GAT87244.1, GAT87355.1, GAT89440.1, GAT89848.1
Allophanate hydrolase subunit 1, and LamB/YcsF family: GAT87138.1, GAT87140.1, pxpA, GAT89109.1, GAT89110.1
Mixed, incl. Fumarylacetoacetase-like, C-terminal domain superfamily, and Lactate metabolic process: GAT87165.1, GAT87369.1, GAT87768.1, GAT88511.1, GAT88917.1, GAT89018.1, GAT89060.1, GAT89061.1, GAT89093.1, GAT89094.1, GAT89095.1, GAT89096.1, GAT89098.1, GAT89099.1, GAT89100.1, GAT89101.1, GAT89287.1, GAT89648.1, GAT89706.1, GAT86201.1, GAT86202.1
Formate metabolic process, and Polyketide cyclase / dehydrase and lipid transport: GAT87480.1, GAT87857.1, GAT87858.1, GAT87859.1, GAT87860.1, GAT87861.1, GAT89019.1, GAT89407.1, GAT89849.1, hutU, GAT89851.1, GAT89852.1, hutI
Formate metabolic process: GAT87480.1, GAT89407.1, hutU, GAT89851.1, hutI
Mixed, incl. Styrene degradation, and Fumarylacetoacetase-like, C-terminal domain superfamily: GAT88917.1, GAT89018.1, GAT89093.1, GAT89094.1, GAT89095.1, GAT89096.1, GAT89098.1, GAT89099.1, GAT89100.1, GAT89101.1
Mixed, incl. Polyketide cyclase/dehydrase-like ORF3, and Imidazolonepropionase activity: GAT87857.1, GAT87858.1, GAT87859.1, GAT87860.1, GAT87861.1
Mixed, incl. Major facilitator, sugar transporter-like, and Amidohydrolase: GAT86357.1, GAT87139.1, GAT87354.1, GAT87581.1, GAT87582.1, GAT87583.1, GAT88342.1, GAT88344.1, GAT88345.1, GAT89111.1, GAT89442.1
Major facilitator, sugar transporter-like: GAT86357.1, GAT87139.1, GAT87354.1, GAT88342.1, GAT89111.1
HpcH/HpaI aldolase/citrate lyase family, and Fumarylacetoacetase-like, C-terminal domain superfamily: GAT89094.1, GAT89095.1, GAT89096.1, GAT89099.1, GAT89100.1
Mixed, incl. Helix_turn_helix, Arsenical Resistance Operon Repressor, and Domain of unknown function DUF6596: GAT86587.1, GAT86588.1, GAT86589.1, GAT86590.1, GAT86591.1, GAT86604.1, GAT87307.1, GAT87308.1, GAT87439.1, GAT87440.1, GAT87441.1, GAT87442.1, GAT87502.1, GAT87503.1, GAT87504.1, GAT87505.1, GAT87506.1, GAT88912.1, GAT88913.1, GAT88914.1, GAT88915.1, GAT88916.1, GAT88919.1, GAT88920.1, GAT88921.1, GAT88922.1, GAT89721.1, GAT89722.1, GAT89723.1, GAT89724.1, GAT85406.1, GAT85407.1
Mixed, incl. Domain of unknown function DUF6596, and YCII-related: GAT87307.1, GAT87308.1, GAT87502.1, GAT87503.1, GAT87504.1, GAT87505.1, GAT87506.1, GAT88912.1, GAT88913.1, GAT88914.1, GAT88915.1, GAT88916.1, GAT88919.1, GAT88920.1, GAT88921.1, GAT88922.1
Mixed, incl. Xaa-Arg dipeptidase, and RpiR-like, SIS domain: GAT88912.1, GAT88913.1, GAT88914.1, GAT88915.1, GAT88916.1
Mixed, incl. MarR family, and Domain of unknown function DUF6596: GAT87502.1, GAT87503.1, GAT87504.1, GAT87505.1, GAT87506.1
Mixed, incl. Helix_turn_helix, Arsenical Resistance Operon Repressor, and Activator of Hsp90 ATPase homolog 1-like protein: GAT86587.1, GAT86588.1, GAT86589.1, GAT86590.1, GAT86591.1, GAT86604.1, GAT87439.1, GAT87440.1, GAT87441.1, GAT87442.1, GAT89721.1, GAT89722.1, GAT89723.1, GAT89724.1, GAT85406.1, GAT85407.1
Mixed, incl. Helix_turn_helix, Arsenical Resistance Operon Repressor, and Activator of Hsp90 ATPase homolog 1-like protein: GAT86587.1, GAT86588.1, GAT86589.1, GAT86590.1, GAT86591.1, GAT86604.1, GAT89721.1, GAT89722.1, GAT89723.1, GAT89724.1, GAT85407.1
Helix_turn_helix, Arsenical Resistance Operon Repressor, and Protein of unknown function DUF4383: GAT86604.1, GAT89721.1, GAT89722.1, GAT89723.1, GAT89724.1, GAT85407.1
Mixed, incl. Cardiolipin synthase N-terminal, and Activator of Hsp90 ATPase homolog 1-like protein: GAT86587.1, GAT86588.1, GAT86589.1, GAT86590.1, GAT86591.1
Mixed, incl. Homeobox-like domain superfamily, and EamA domain: GAT86670.1, GAT86671.1, GAT86672.1, GAT86673.1, GAT87012.1, GAT87157.1, GAT87158.1, GAT87160.1, GAT87162.1, GAT87163.1, GAT87164.1, GAT87518.1, GAT87519.1, GAT87520.1, GAT87526.1, GAT87527.1, GAT87528.1, GAT87809.1, GAT85626.1, GAT88273.1, GAT88284.1, GAT88399.1, GAT88784.1, GAT88786.1, GAT89133.1, GAT89134.1, GAT89358.1, GAT89394.1, GAT89773.1, GAT85393.1, GAT85394.1, GAT85395.1, GAT85397.1, GAT85399.1, GAT86173.1, GAT86174.1, GAT86180.1, GAT86181.1, GAT86182.1
